Peptidoglycan biosynthesis in Homoserinimonas aerilata

Class: Cell wall biogenesis. Proteins placed by automatic annotation (unreviewed entries).

Member: D-alanine--D-alanine ligase (EC 6.3.2.4). Genes: ddl (FB562_2075, A0A542YER3)
  2 D-alanine + ATP = D-alanyl-D-alanine + ADP + phosphate + H(+) [RHEA:11224]
Member: UDP-N-acetylmuramate dehydrogenase (EC 1.3.1.98). Genes: murB (FB562_2474, A0A542YAD2)
  UDP-N-acetyl-alpha-D-muramate + NADP(+) = UDP-N-acetyl-3-O-(1-carboxyvinyl)-alpha-D-glucosamine + NADPH + H(+) [RHEA:12248]
Member: UDP-N-acetylmuramoyl-L-alanine--D-glutamate ligase (EC 6.3.2.9). Genes: murD (FB562_0529, A0A542YH92)
  UDP-N-acetyl-alpha-D-muramoyl-L-alanine + D-glutamate + ATP = UDP-N-acetyl-alpha-D-muramoyl-L-alanyl-D-glutamate + ADP + phosphate + H(+) [RHEA:16429]
Member: UDP-N-acetylglucosamine 1-carboxyvinyltransferase (EC 2.5.1.7). Genes: murA (FB562_0630, A0A542YHJ3)
  phosphoenolpyruvate + UDP-N-acetyl-alpha-D-glucosamine = UDP-N-acetyl-3-O-(1-carboxyvinyl)-alpha-D-glucosamine + phosphate [RHEA:18681]
Member: UDP-N-acetylmuramate--L-alanine ligase (EC 6.3.2.8). Genes: murC (FB562_1230, A0A542YJ75)
  UDP-N-acetyl-alpha-D-muramate + L-alanine + ATP = UDP-N-acetyl-alpha-D-muramoyl-L-alanine + ADP + phosphate + H(+) [RHEA:23372]
Member: phospho-N-acetylmuramoyl-pentapeptide-transferase (EC 2.7.8.13). Genes: mraY (FB562_1234, A0A542YJA5)
  UDP-N-acetyl-alpha-D-muramoyl-L-alanyl-gamma-D-glutamyl-meso-2,6-diaminopimeloyl-D-alanyl-D-alanine + di-trans,octa-cis-undecaprenyl phosphate = di-trans,octa-cis-undecaprenyl diphospho-N-acetyl-alpha-D-muramoyl-L-alanyl-D-glutamyl-meso-2,6-diaminopimeloyl-D-alanyl-D-alanine + UMP [RHEA:28386]
Member: undecaprenyldiphospho-muramoylpentapeptide beta-N-acetylglucosaminyltransferase (EC 2.4.1.227). Genes: murG (FB562_1231, A0A542YJ81)
  di-trans,octa-cis-undecaprenyl diphospho-N-acetyl-alpha-D-muramoyl-L-alanyl-D-glutamyl-meso-2,6-diaminopimeloyl-D-alanyl-D-alanine + UDP-N-acetyl-alpha-D-glucosamine = di-trans,octa-cis-undecaprenyl diphospho-[N-acetyl-alpha-D-glucosaminyl-(1->4)]-N-acetyl-alpha-D-muramoyl-L-alanyl-D-glutamyl-meso-2,6-diaminopimeloyl-D-alanyl-D-alanine + UDP + H(+) [RHEA:31227]
Member: UDP-N-acetyl-alpha-D-muramoyl-L-alanyl-L-glutamate epimerase (EC 5.1.1.23). Genes: murL (FB562_0528, A0A542YHA8)
  UDP-N-acetyl-alpha-D-muramoyl-L-alanyl-L-glutamate + ATP + H2O = UDP-N-acetyl-alpha-D-muramoyl-L-alanyl-D-glutamate + AMP + diphosphate + H(+) [RHEA:58812]
Other members. Genes: murE (FB562_1236, A0A542YJ94)
